Pathway: Two-component system - Treponema socranskii subsp. buccale
KEGG pathway tsk02020
Organism: Treponema socranskii subsp. buccale (Prokaryotes > Bacteria > Spirochaetota > Treponema)
Derived from the reference map by orthology, which does not show that the pathway is active here.
Class: Environmental Information Processing > Signal transduction

## Interactions and regulation (reference wiring, genes placed by orthology)
- The complex of HRI97_01015 [cheA] + HRI97_02160 [mcp]/HRI97_09015 [mcp]/HRI97_10250 [mcp] + HRI97_01020 [cheW]/HRI97_06190 [cheW] activates HRI97_01030 [cheY] and HRI97_10585 [cheB] by phosphorylation.
- HRI97_10585 [cheB] inhibits HRI97_02160 [mcp]/HRI97_09015 [mcp]/HRI97_10250 [mcp] by demethylation.
- HRI97_10590 [cheR] activates HRI97_02160 [mcp]/HRI97_09015 [mcp]/HRI97_10250 [mcp] by methylation.
- HRI97_02800 [flgM] inhibits whiG.

## Genes
- HRI97_00855: flagellin [K02406]
- HRI97_05115: flagellin [K02406]
- HRI97_05120: flagellin [K02406]
- whiG (HRI97_07900): RNA polymerase sigma factor WhiG [K02405]
- HRI97_07970: motility protein A [K02556]
- HRI97_08475: tripartite tricarboxylate transporter permease [K07793]
- HRI97_11815: tripartite tricarboxylate transporter permease [K07793]
- HRI97_11820: tripartite tricarboxylate transporter TctB family protein [K07794]
- HRI97_11930: tripartite tricarboxylate transporter TctB family protein [K07794]
- HRI97_00730: tripartite tricarboxylate transporter substrate binding protein [K07795]
- HRI97_08465: tripartite tricarboxylate transporter substrate binding protein [K07795]
- dnaA (HRI97_00005): chromosomal replication initiator protein DnaA [K02313]
- HRI97_10865: metal ABC transporter permease [K11602]
- HRI97_01325: M15 family metallopeptidase [K07260; EC 3.4.17.14]
- csrA (HRI97_06535): carbon storage regulator CsrA [K03563]
- HRI97_00780: glutamine synthetase III [K01915; EC 6.3.1.2]
- HRI97_06745: sigma 54-interacting transcriptional regulator [K02584]
- HRI97_10590: protein-glutamate O-methyltransferase CheR [K00575; EC 2.1.1.80]
- HRI97_02160: methyl-accepting chemotaxis protein [K03406]
- HRI97_09015: methyl-accepting chemotaxis protein [K03406]
- HRI97_10250: methyl-accepting chemotaxis protein [K03406]
- HRI97_01020: chemotaxis protein CheW [K03408]
- HRI97_06190: chemotaxis protein CheW [K03408]
- HRI97_01015: chemotaxis protein CheA [K03407; EC 2.7.13.3]
- HRI97_01030: response regulator [K03413]
- HRI97_10585: chemotaxis response regulator protein-glutamate methylesterase [K03412; EC 3.1.1.61, 3.5.1.44]
- dctP (HRI97_00495): TRAP transporter substrate-binding protein DctP [K11688]
- HRI97_00645: sialic acid TRAP transporter substrate-binding protein SiaP [K11688]
- dctP (HRI97_03470): TRAP transporter substrate-binding protein DctP [K11688]
- dctP (HRI97_06775): TRAP transporter substrate-binding protein DctP [K11688]
- HRI97_11025: TRAP transporter substrate-binding protein [K11688]
- HRI97_00500: TRAP transporter small permease [K11689]
- HRI97_03465: TRAP transporter small permease [K11689]
- HRI97_11020: TRAP transporter small permease [K11689]
- HRI97_00505: TRAP transporter large permease [K11690]
- HRI97_03460: TRAP transporter large permease subunit [K11690]
- HRI97_11015: TRAP transporter large permease [K11690]
- HRI97_06770: TRAP transporter large permease subunit [K21393]
- HRI97_08495: response regulator [K07720]
- HRI97_11310: TolC family protein [K12340]
- HRI97_11465: TolC family protein [K12340]
- HRI97_11780: TolC family protein [K12340]
- HRI97_01075: low molecular weight phosphotyrosine protein phosphatase [K25307; EC 3.1.3.48]
- HRI97_02800: flagellar biosynthesis anti-sigma factor FlgM [K02398]
